Glycerol degradation via glycerol kinase pathway in Plantibacter flavus

Class: Polyol metabolism. Proteins placed by automatic annotation (unreviewed entries).

Sub-pathway: sn-glycerol 3-phosphate from glycerol
Step 1 of 1: glycerol kinase (EC 2.7.1.30). Genes: glpK (EDD42_2602, A0A3N2C4R6)
  glycerol + ATP = sn-glycerol 3-phosphate + ADP + H(+) [RHEA:21644]
